One subsystem of Path2Models BMID000000140751, a genome-scale metabolic model of Geobacillus sp. (strain Y4.1MC1): 24 reactions and 25 genes.
The model assigns no subsystems; reactions are grouped by the KEGG pathway of their KEGG reaction, so a group may be only a fragment of its pathway. Arrows are two-way because the pipeline did not curate directions.

1. R03898, EC 4.2.1.35
   H2O + citraconate(2-) <-> D-erythro-3-methylmalate(2-)  (intracellular)
   Genes: GY4MC1_0914 or GY4MC1_0915

2. (2R,3S)-3-methylmalate:NAD+ oxidoreductase, EC 1.1.1.85, 1.1.1.n5
   NADH(2-) + CO(2) + 2-oxobutanoate <-> D-erythro-3-methylmalate(2-) + NAD(+)  (intracellular)
   Genes: GY4MC1_0913

3. L-leucine:NAD+ oxidoreductase (deaminating), EC 1.4.1.9
   H(+) + NADH(2-) + NH4(+) + 4-methyl-2-oxopentanoate <-> L-leucine zwitterion + H2O + NAD(+)  (intracellular)
   Genes: GY4MC1_1196 or GY4MC1_0908

4. L-Leucine:2-oxoglutarate aminotransferase, EC 2.6.1.42, 2.6.1.6, 2.6.1.67
   4-methyl-2-oxopentanoate + L-glutamate <-> L-leucine zwitterion + 2-oxoglutarate  (intracellular)
   Genes: GY4MC1_0908 or GY4MC1_1196 or MetaCyc_GHT2_969_MONOMER

5. L-Valine:2-oxoglutarate aminotransferase, EC 2.6.1.42, 2.6.1.6
   3-methyl-2-oxobutanoate + L-glutamate <-> L-valine zwitterion + 2-oxoglutarate  (intracellular)
   Genes: GY4MC1_0908 or GY4MC1_1196 or MetaCyc_GHT2_969_MONOMER

6. L-Isoleucine:2-oxoglutarate aminotransferase, EC 2.6.1.42, 2.6.1.67
   2-oxoglutarate + L-isoleucine zwitterion <-> (S)-3-methyl-2-oxovalerate + L-glutamate  (intracellular)
   Genes: GY4MC1_0908 or GY4MC1_1196 or MetaCyc_GHT2_969_MONOMER

7. (R)-2,3-Dihydroxy-3-methylpentanoate hydro-lyase, EC 4.2.1.9
   H2O + (S)-3-methyl-2-oxovalerate <-> (2R,3R)-2,3-dihydroxy-3-methylpentanoate  (intracellular)
   Genes: GY4MC1_1462 or MetaCyc_GHT2_1533_MONOMER

8. (R)-2,3-Dihydroxy-3-methylpentanoate:NADP+ oxidoreductase (isomerizing), EC 1.1.1.86
   H(+) + (R)-3-hydroxy-3-methyl-2-oxopentanoate + NADPH <-> (2R,3R)-2,3-dihydroxy-3-methylpentanoate + NADP(+)  (intracellular)
   Genes: GY4MC1_0911

9. (R)-2,3-Dihydroxy-3-methylbutanoate:NADP+ oxidoreductase (isomerizing), EC 1.1.1.86
   H(+) + 3-hydroxy-3-methyl-2-oxobutanoate + NADPH <-> NADP(+) + 2,3-dihydroxy-3-methylbutanoate  (intracellular)
   Genes: GY4MC1_0911

10. 2,3-Dihydroxy-3-methylbutanoate hydro-lyase, EC 4.2.1.9
   2,3-dihydroxy-3-methylbutanoate <-> H2O + 3-methyl-2-oxobutanoate  (intracellular)
   Genes: GY4MC1_1462 or MetaCyc_GHT2_1533_MONOMER

11. acetyl-CoA:3-methyl-2-oxobutanoate C-acetyltransferase (thioester-hydrolysing, carboxymethyl-forming), EC 2.3.3.13, 4.1.3.12
   H2O + acetyl-CoA(4-) + 3-methyl-2-oxobutanoate <-> H(+) + CoA + (2S)-2-isopropylmalate(2-)  (intracellular)
   Genes: GY4MC1_0912 or MetaCyc_GHT2_973_MONOMER

12. 2-Isopropylmalate hydro-lyase, EC 4.2.1.33
   (2S)-2-isopropylmalate(2-) <-> 2-isopropylmaleate(2-) + H2O  (intracellular)
   Genes: GY4MC1_0914 or GY4MC1_0915 or MetaCyc_GHT2_975_MONOMER or MetaCyc_GHT2_976_MONOMER

13. 3-Isopropylmalate hydro-lyase, EC 4.2.1.33
   (2R,3S)-3-isopropylmalate(2-) <-> 2-isopropylmaleate(2-) + H2O  (intracellular)
   Genes: GY4MC1_0914 or GY4MC1_0915 or MetaCyc_GHT2_975_MONOMER or MetaCyc_GHT2_976_MONOMER

14. L-Valine:NAD+ oxidoreductase(deaminating), EC 1.4.1.23, 1.4.1.9
   H(+) + NADH(2-) + NH4(+) + 3-methyl-2-oxobutanoate <-> L-valine zwitterion + H2O + NAD(+)  (intracellular)
   Genes: GY4MC1_1196 or GY4MC1_0908

15. 3-Isopropylmalate:NAD+ oxidoreductase, EC 1.1.1.85
   H(+) + NADH(2-) + (2S)-2-isopropyl-3-oxosuccinate(2-) <-> NAD(+) + (2R,3S)-3-isopropylmalate(2-)  (intracellular)
   Genes: GY4MC1_0913 or MetaCyc_GHT2_974_MONOMER

16. L-Isoleucine:NAD+ oxidoreductase(deaminating), EC 1.4.1.9
   H2O + L-isoleucine zwitterion + NAD(+) <-> H(+) + NADH(2-) + NH4(+) + (S)-3-methyl-2-oxovalerate  (intracellular)
   Genes: GY4MC1_1196 or GY4MC1_0908

17. L-threonine ammonia-lyase (2-oxobutanoate-forming), EC 4.3.1.19
   NH4(+) + 2-oxobutanoate <-> L-threonine zwitterion  (intracellular)
   Genes: GY4MC1_0698 or GY4MC1_1690 or GY4MC1_2039 or MetaCyc_GHT2_758_MONOMER or MetaCyc_GHT2_1762_MONOMER or MetaCyc_GHT2_2116_MONOMER

18. L-Valine:pyruvate aminotransferase, EC 2.6.1.66
   3-methyl-2-oxobutanoate + L-alanine zwitterion <-> L-valine zwitterion + pyruvate  (intracellular)
   Genes: GY4MC1_0908 or GY4MC1_1196

19. pyruvate:2-oxobutanoate acetaldehydetransferase (decarboxylating), EC 2.2.1.6, 4.1.3.18
   H(+) + 2-oxobutanoate + pyruvate <-> (S)-2-hydroxy-2-ethyl-3-oxobutanoate + CO(2)  (intracellular)
   Genes: GY4MC1_0909 or GY4MC1_0910 or GY4MC1_3404 or MetaCyc_GHT2_971_MONOMER or MetaCyc_GHT2_3504_MONOMER

20. (S)-2-Aceto-2-hydroxybutanoate:NADP+ oxidoreductase (isomerizing), EC 1.1.1.86, 5.4.99.3
   (S)-2-hydroxy-2-ethyl-3-oxobutanoate <-> (R)-3-hydroxy-3-methyl-2-oxopentanoate  (intracellular)
   Genes: GY4MC1_0911

21. pyruvate:pyruvate acetaldehydetransferase (decarboxylating), EC 2.2.1.6, 4.1.3.18
   H(+) + 2 pyruvate <-> CO(2) + 2-acetyllactate  (intracellular)
   Genes: GY4MC1_0909 or GY4MC1_0910 or GY4MC1_3404 or MetaCyc_GHT2_971_MONOMER or MetaCyc_GHT2_3504_MONOMER

22. 2-Acetolactate methylmutase, EC 1.1.1.86, 5.4.99.3
   3-hydroxy-3-methyl-2-oxobutanoate <-> 2-acetyllactate  (intracellular)
   Genes: GY4MC1_0911

23. R01652, EC 1.1.1.85
   H(+) + (2S)-2-isopropyl-3-oxosuccinate(2-) <-> CO(2) + 4-methyl-2-oxopentanoate  (intracellular)
   Genes: GY4MC1_0913

24. (R)-2-Methylmalate hydro-lyase, EC 4.2.1.35
   H2O + citraconate(2-) <-> D-citramalate(2-)  (intracellular)
   Genes: GY4MC1_0914 or GY4MC1_0915

Genes: GY4MC1_0698, GY4MC1_1690, GY4MC1_2039, MetaCyc_GHT2_758_MONOMER, MetaCyc_GHT2_1762_MONOMER, MetaCyc_GHT2_2116_MONOMER, GY4MC1_1196, GY4MC1_0908, MetaCyc_GHT2_969_MONOMER, GY4MC1_0914, GY4MC1_0915, GY4MC1_0913, GY4MC1_0911, MetaCyc_GHT2_975_MONOMER, MetaCyc_GHT2_976_MONOMER, MetaCyc_GHT2_974_MONOMER, GY4MC1_0912, MetaCyc_GHT2_973_MONOMER, GY4MC1_1462, MetaCyc_GHT2_1533_MONOMER, GY4MC1_0909, GY4MC1_0910, GY4MC1_3404, MetaCyc_GHT2_971_MONOMER, MetaCyc_GHT2_3504_MONOMER

Subsystem: Valine, leucine and isoleucine biosynthesis